L-proline degradation into L-glutamate in Cupriavidus taiwanensis LMG 19424

Class: Amino-acid degradation. Proteins placed by automatic annotation (unreviewed entries).

Sub-pathway: L-glutamate from L-proline
Step 2 of 2: L-glutamate gamma-semialdehyde dehydrogenase (EC 1.2.1.88); proline dehydrogenase (EC 1.5.5.2). Genes: putA (RALTA_A3086, B3R7K9)
  L-glutamate 5-semialdehyde + NAD(+) + H2O = L-glutamate + NADH + 2 H(+) [RHEA:30235]
  L-proline + a quinone = (S)-1-pyrroline-5-carboxylate + a quinol + H(+) [RHEA:23784]
